# Vesicle trafficking > exocytic trafficking > secretory vesicle trafficking > ECHIDNA-YIP trafficking complex > component YIP4

Organism: Chenopodium quinoa
Source: MapMan bin assignment (PLAZA 5.0)

Genes assigned to this bin (2):
- LOC110709175 (protein YIPF6 homolog)
- AUR62034052

Identifier: 22.5.3.2.2
Parent bin: Vesicle trafficking > exocytic trafficking > secretory vesicle trafficking > ECHIDNA-YIP trafficking complex
